WIZ: predicted functional interactions
Reactome functional interaction network. Organism: Homo sapiens.

- WIZ has a predicted functional interaction (classifier score) with CTBP1 (0.88), CTBP2 (0.88), EHMT2 (0.96), HDAC1 (0.88), PIN1 (0.89), TSC22D1 (0.89).